# Cell cycle organisation > DNA replication > initiation > MCM8-9 auxiliary complex > component MCM9

Organism: Cardamine hirsuta
Source: MapMan bin assignment (PLAZA 5.0)

Genes assigned to this bin (1):
- CARHR104240

Identifier: 13.2.2.2.2
Parent bin: Cell cycle organisation > DNA replication > initiation > MCM8-9 auxiliary complex
